Organism: Vespertiliibacter pulmonis. Proteins placed by automatic annotation (unreviewed entries).

Sub-pathway: protoheme from protoporphyrin-IX
Step 1 of 1: protoporphyrin ferrochelatase (EC 4.98.1.1); coproporphyrin ferrochelatase (EC 4.99.1.9). Genes: hemH (EDC46_1664, A0A3N4VLV0)
  heme b + 2 H(+) = protoporphyrin IX + Fe(2+) [RHEA:22584]
  Fe-coproporphyrin III + 2 H(+) = coproporphyrin III + Fe(2+) [RHEA:49572]

Not placed at a step:
Other members. Genes: EDC46_0060 (A0A3N4VRF1)

Pathway: protoheme biosynthesis (porphyrin-containing compound metabolism) in Vespertiliibacter pulmonis.
